Styrene degradation - Agromyces archimandritae
KEGG pathway aarc00643
Organism: Agromyces archimandritae (Prokaryotes > Bacteria > Actinomycetota > Agromyces)
Derived from the reference map by orthology, which does not show that the pathway is active here.
Class: Metabolism > Xenobiotics biodegradation and metabolism

Reactions
- Acrylamide => Acrylic acid. Acrylic acid + Ammonia <=> Acrylamide + H2O (R05551, EC 3.5.1.4). Catalysed by amidase: G127AT_02870.
- 3-Vinylcatechol => 2-Hydroxy-6-oxoocta-2,4,7-trienoate. 3-Vinylcatechol + Oxygen <=> 2-Hydroxy-6-oxoocta-2,4,7-trienoate (R05404, EC 1.13.11.2). Catalysed by catechol 2,3-dioxygenase: G127AT_06330.
- 2-Phenylacetamide => Phenylacetic acid. 2-Phenylacetamide + H2O <=> Phenylacetic acid + Ammonia (R02540, EC 3.5.1.4). Catalysed by amidase: G127AT_02870.
- Phenylacetonitrile => Phenylacetic acid. Phenylacetonitrile + 2 H2O <=> Phenylacetic acid + Ammonia (R07855, EC 3.5.5.1). Catalysed by nitrilase: G127AT_03900.
